EMBL GEMs Pseudodonghicola xiamenensis DSM 18339: Reactions with no subsystem
Organism: Pseudodonghicola xiamenensis DSM 18339
14 reactions and 12 genes.

1. Arsenate reductase (thioredoxin), EC 1.20.4.4
   Arsenate + Reduced thioredoxin → Arsenite + H2O + Oxidized thioredoxin  (cytosol)
   Genes: WP_028094014.1

2. 3 hydroxyacyl CoA dehydratase  3 hydroxydodecanoyl CoA
   (S)-3-Hydroxydodecanoyl-CoA ⇌ H2O + Trans Dodec 2 enoyl CoA  (cytosol)
   Genes: WP_051312414.1

3. Glutaredoxin reductase, EC 1.8.4.2
   Glutaredoxin (oxidized) + 2 Reduced glutathione → Glutaredoxin (reduced) + Oxidized glutathione  (cytosol)
   Genes: WP_028092718.1 or WP_028094195.1

4. SCYSSL
   2 Reduced glutathione + S-Sulfo-L-cysteine ⇌ L-Cysteine + Oxidized glutathione + H+ + Sulfite  (cytosol)

5. Biomass reaction
   0.000215957 10-Formyltetrahydrofolate + 0.497466 L-Alanine + 0.000215957 S-Adenosyl-L-methionine + 0.286451 L-Arginine + 0.233442 L-Asparagine + 0.233442 L-Aspartate + 52.4155 ATP + 0.00504062 Calcium + 0.00504062 Chloride + 0.000557809 CoA + 9.68419e-05 Co2+ + 0.129292 CTP + 0.000686609 Cu2+ + 0.0886878 L-Cysteine + 0.0253397 DATP + 0.0261638 DCTP + 0.0261638 DGTP + 0.0253397 DTTP + 0.000215957 FAD + 0.00650293 Fe2+ + 0.00756142 Fe3+ + 0.254849 L-Glutamine + 0.254849 L-Glutamate + 0.59329 Glycine + 0.208303 GTP + 47.0666 H2O + 0.0917461 L-Histidine + 0.281354 L-Isoleucine + 0.189029 Potassium + 0.436303 L-Leucine + 0.332324 L-Lysine + 0.148832 L-Methionine + 0.00840103 Magnesium + 0.000215957 5,10-Methylenetetrahydrofolate + 0.000669178 Mn2+ + 9.68419e-05 Menaquinol 8 + 0.00177318 NAD+ + 0.000432883 NADP+ + 0.179414 L-Phenylalanine + 0.214074 L-Proline + 0.000215957 Pyridoxal 5'-phosphate + 0.000215957 Riboflavin + 0.208977 L-Serine + 0.004201 Sulfate + 0.000215957 5,6,7,8-Tetrahydrofolate + 0.000215957 Thiamine diphosphate + 0.245675 L-Threonine + 0.0550478 L-Tryptophan + 0.133541 L-Tyrosine + 0.0968419 Undecaprenyl-diphospho-N-acetylmuramoyl-(N-acetylglucosamine)-L-ala-D-glu-meso-2,6-diaminopimeloyl-D-ala-D-ala + 0.139553 UTP + 0.409798 L-Valine + 0.000330231 Zinc → 52.2462 ADP + 52.2462 H+ + 52.242 Phosphate + 0.749462 Diphosphate  (cytosol)

6. 3 hydroxyacyl CoA dehydrogenase  acetoacetyl CoA
   Acetoacetyl-CoA + H+ + NADH ⇌ NAD+ + S 3 Hydroxybutyryl CoA  (cytosol)
   Genes: WP_028094800.1

7. 3 hydroxyacyl CoA dehydratase  3 hydroxybutanoyl CoA
   S 3 Hydroxybutyryl CoA ⇌ Crotonoyl-CoA + H2O  (cytosol)
   Genes: WP_051312414.1

8. IMP cyclohydrolase, EC 3.5.4.10
   5-Formamido-1-(5-phospho-D-ribosyl)imidazole-4-carboxamide → H2O + IMP  (cytosol)
   Genes: WP_028093406.1

9. 3-ketoacyl-CoA thiolase, EC 2.3.1.9
   3-Oxohexanoyl-CoA + CoA → Acetyl-CoA + Butanoyl-CoA  (cytosol)
   Genes: WP_028092872.1

10. Hydroxymethylglutaryl CoA synthase (ir), EC 2.3.3.10
   Acetoacetyl-CoA + Acetyl-CoA + H2O → CoA + H+ + Hydroxymethylglutaryl CoA  (cytosol)

11. NADH oxidase, EC 1.6.3.3
   H+ + NADH + O2 → Hydrogen peroxide + NAD+  (cytosol)
   Genes: WP_028093009.1 and WP_051312297.1

12. Phosphoglycerate kinase
   3-Phospho-D-glyceroyl phosphate + ADP ⇌ 3-Phospho-D-glycerate + ATP  (cytosol)
   Genes: WP_028093064.1

13. Phosphoglycerate mutase, EC 5.4.2.12
   3-Phospho-D-glycerate ⇌ D-Glycerate 2-phosphate  (cytosol)
   Genes: WP_028093821.1

14. Succinyldiaminopimelate transaminase, EC 2.6.1.17
   L-Glutamate + N-Succinyl-2-L-amino-6-oxoheptanedioate → 2-Oxoglutarate + N-Succinyl-LL-2,6-diaminoheptanedioate  (cytosol)
   Genes: WP_028094998.1

Genes: WP_028094014.1, WP_051312414.1, WP_028092718.1, WP_028094195.1, WP_028094800.1, WP_028093406.1, WP_028092872.1, WP_028093009.1, WP_051312297.1, WP_028093064.1, WP_028093821.1, WP_028094998.1